Colorectal cancer - Felis catus (domestic cat)
KEGG pathway fca05210
Organism: Felis catus (domestic cat) (Eukaryotes > Animals > Mammals > Carnivora)
Projected from a reference pathway through KEGG orthologs, so not all of it need apply to this organism.
Class: Human Diseases > Cancer: specific types

Colorectal cancer (CRC) is the second largest cause of cancer-related deaths in Western countries. CRC arises from the colorectal epithelium as a result of the accumulation of genetic alterations in defined oncogenes and tumour suppressor genes (TSG). Two major mechanisms of genomic instability have been identified in sporadic CRC progression. The first, known as chromosomal instability (CIN), results from a series of genetic changes that involve the activation of oncogenes such as K-ras and inactivation of TSG such as p53, DCC/Smad4, and APC. The second, known as microsatellite instability (MSI), results from inactivation of the DNA mismatch repair genes MLH1 and/or MSH2 by hypermethylation of their promoter, and secondary mutation of genes with coding microsatellites, such as transforming growth factor receptor II (TGF-RII) and BAX. Hereditary syndromes have germline mutations in specific genes (mutation in the tumour suppressor gene APC on chromosome 5q in FAP, mutated DNA mismatch repair genes in HNPCC).

[Interactions and regulation (reference wiring, genes placed by orthology)]
GSK3B has lost its interaction with CTNNB1.
CTNNB1 activates TCF7 group (TCF7, TCF7L1, TCF7L2, LEF1).
TCF7 group induces expression of BIRC5, MYC and CCND1.
KRAS activates PIK3CB group (PIK3CB, PIK3CD, PIK3CA, PIK3R1, PIK3R3, PIK3R2), BRAF/RAF1/ARAF and RALGDS/102899245 [RALGDS].
PIK3CB group activates AKT2/AKT1/AKT3.
AKT2/AKT1/AKT3 phosphorylates GSK3B, BAD and CASP9.
BRAF/RAF1/ARAF phosphorylates MAP2K1/MAP2K2.
MAP2K1/MAP2K2 phosphorylates MAPK1/MAPK3.
MAPK1/MAPK3 phosphorylates JUN, FOS and MYC.
MYC induces expression of CCND1.
FOS induces expression of CCND1.
JUN induces expression of CCND1.
RALGDS/102899245 [RALGDS] activates RALA/RALB.
RALA/RALB activates RAC1 group (RAC1, RAC2, RAC3, RHOA).
RAC1 group activates MAPK9/MAPK8/MAPK10.
The complex of TGFBR1 + TGFBR2 has lost its interaction with SMAD2/SMAD3.
SMAD2/SMAD3 binds SMAD4.
CASP3 activates DCC.
DCC has lost its interaction with the complex of CASP9 + APPL1.
The complex of CASP9 + APPL1 has lost its interaction with CASP3.
BAX inhibits BCL2.
EGF activates EGFR.
EGFR activates GRB2.
EGFR indirectly activates PIK3CB group.
GRB2 activates SOS2/SOS1.
SOS2/SOS1 activates HRAS/KRAS/NRAS.
HRAS/KRAS/NRAS activates BRAF/RAF1/ARAF.
BRAF/RAF1/ARAF activates MAP2K1/MAP2K2 by phosphorylation.
MAP2K1/MAP2K2 activates MAPK1/MAPK3 by phosphorylation.
PIK3CB group activates Phosphatidylinositol-3,4,5-trisphosphate.
Phosphatidylinositol-3,4,5-trisphosphate activates AKT2/AKT1/AKT3.
AKT2/AKT1/AKT3 activates MTOR.
MTOR activates RPS6KB2/RPS6KB1.
PMAIP1 inhibits BCL2.
BCL2L11 inhibits BCL2.
BAD inhibits BCL2.
BBC3 inhibits BCL2.
TP53 has lost its interaction with CDKN1A, GADD45G/GADD45B, BAX, BAK1, DDB2 and POLK.
TGFA activates EGFR.
EREG activates EGFR.
AREG activates EGFR.

[Genes]
PIK3CB (101091892): LOW QUALITY PROTEIN: phosphatidylinositol 4,5-bisphosphate 3-kinase catalytic subunit beta isoform [K00922; EC 2.7.1.153]
PIK3CD (101094274): phosphatidylinositol 4,5-bisphosphate 3-kinase catalytic subunit delta isoform isoform X1 [K00922; EC 2.7.1.153]
PIK3CA (101097413): phosphatidylinositol 4,5-bisphosphate 3-kinase catalytic subunit alpha isoform [K00922; EC 2.7.1.153]
APC (101096138): adenomatous polyposis coli protein isoform X5 [K02085]
APC2 (101097211): adenomatous polyposis coli protein 2 isoform X1 [K02085]
CTNNB1 (101097342): catenin beta-1 isoform X1 [K02105]
AXIN1 (101088804): axin-1 isoform X1 [K02157]
BAD (768269): bcl2-associated agonist of cell death [K02158]
BAX (493837): apoptosis regulator BAX [K02159]
BCL2 (493934): apoptosis regulator Bcl-2 [K02161]
CASP3 (493932): caspase-3 [K02187; EC 3.4.22.56]
TCF7 (101098768): transcription factor 7 isoform X1 [K02620]
PIK3R1 (100271864): phosphatidylinositol 3-kinase regulatory subunit alpha isoform X3 [K02649]
PIK3R3 (101093286): phosphatidylinositol 3-kinase regulatory subunit gamma isoform X1 [K02649]
PIK3R2 (101093586): phosphatidylinositol 3-kinase regulatory subunit beta [K02649]
HRAS (751103): GTPase HRas isoform X1 [K02833]
GSK3B (101081660): glycogen synthase kinase-3 beta isoform X2 [K03083; EC 2.7.11.26]
SOS2 (101088847): LOW QUALITY PROTEIN: son of sevenless homolog 2 [K03099]
SOS1 (101098862): son of sevenless homolog 1 isoform X1 [K03099]
POLK (101099613): DNA polymerase kappa isoform X1 [K03511; EC 2.7.7.7]
EGF (493978): pro-epidermal growth factor precursor [K04357]
EGFR (100510799): epidermal growth factor receptor isoform X1 [K04361; EC 2.7.10.1]
GRB2 (101099916): growth factor receptor-bound protein 2 isoform X1 [K04364]
BRAF (101092346): serine/threonine-protein kinase B-raf isoform X4 [K04365; EC 2.7.11.1]
RAF1 (101096047): RAF proto-oncogene serine/threonine-protein kinase isoform X2 [K04366; EC 2.7.11.1]
MAP2K1 (101081387): dual specificity mitogen-activated protein kinase kinase 1 isoform X2 [K04368; EC 2.7.12.2]
MAP2K2 (101100281): dual specificity mitogen-activated protein kinase kinase 2 isoform X1 [K04369; EC 2.7.12.2]
MAPK1 (101087614): mitogen-activated protein kinase 1 [K04371; EC 2.7.11.24]
MAPK3 (101087958): mitogen-activated protein kinase 3 [K04371; EC 2.7.11.24]
MYC (100379628): myc proto-oncogene protein [K04377]
FOS (493935): proto-oncogene c-Fos [K04379]
AXIN2 (101093061): axin-2 isoform X1 [K04385]
TGFBR2 (101091725): TGF-beta receptor type-2 [K04388; EC 2.7.11.30]
RAC1 (101101277): ras-related C3 botulinum toxin substrate 1 isoform X1 [K04392]
CASP9 (768260): caspase-9 isoform X1 [K04399; EC 3.4.22.62]
GADD45G (101086509): growth arrest and DNA damage-inducible protein GADD45 gamma [K04402]
GADD45B (101087971): growth arrest and DNA damage-inducible protein GADD45 beta [K04402]
MAPK9 (101084765): mitogen-activated protein kinase 9 isoform X1 [K04440; EC 2.7.11.24]
MAPK8 (101091310): mitogen-activated protein kinase 8 isoform X1 [K04440; EC 2.7.11.24]
MAPK10 (101101463): mitogen-activated protein kinase 10 isoform X1 [K04440; EC 2.7.11.24]
JUN (101097261): transcription factor AP-1 [K04448]
TP53 (493847): cellular tumor antigen p53 [K04451]
AKT2 (100499544): RAC-beta serine/threonine-protein kinase isoform X1 [K04456; EC 2.7.11.1]
AKT1 (101087931): RAC-alpha serine/threonine-protein kinase [K04456; EC 2.7.11.1]
AKT3 (101092818): RAC-gamma serine/threonine-protein kinase isoform X2 [K04456; EC 2.7.11.1]
TCF7L1 (101089850): transcription factor 7-like 1 isoform X1 [K04490]
TCF7L2 (101095618): transcription factor 7-like 2 isoform X1 [K04491]
LEF1 (101088077): lymphoid enhancer-binding factor 1 isoform X2 [K04492]
SMAD2 (101087179): mothers against decapentaplegic homolog 2 isoform X1 [K04500]
SMAD4 (101093650): mothers against decapentaplegic homolog 4 isoform X1 [K04501]
CCND1 (100037407): G1/S-specific cyclin-D1 [K04503]
RHOA (101084011): transforming protein RhoA [K04513]
TGFBR1 (101094057): TGF-beta receptor type-1 isoform X1 [K04674; EC 2.7.11.30]
RPS6KB2 (101091812): ribosomal protein S6 kinase beta-2 isoform X3 [K04688; EC 2.7.11.1]
RPS6KB1 (101092561): ribosomal protein S6 kinase beta-1 isoform X1 [K04688; EC 2.7.11.1]
CDKN1A (493943): cyclin-dependent kinase inhibitor 1 [K06625]
DCC (101098832): netrin receptor DCC isoform X1 [K06765]
MTOR (101098152): serine/threonine-protein kinase mTOR isoform X1 [K07203; EC 2.7.11.1]
KRAS (751104): GTPase KRas [K07827]
NRAS (751105): GTPase NRas [K07828]
RALA (101091003): ras-related protein Ral-A [K07834]
RALB (101080471): ras-related protein Ral-B [K07835]
RAC2 (101096744): ras-related C3 botulinum toxin substrate 2 isoform X1 [K07860]
RAC3 (101080496): ras-related C3 botulinum toxin substrate 3 isoform X1 [K07861]
BIRC5 (493835): baculoviral IAP repeat-containing protein 5 [K08731]
RALGDS (101090558): ral guanine nucleotide dissociation stimulator isoform X2 [K08732]
102899245: ral guanine nucleotide dissociation stimulator-like [K08732]
APPL1 (101096960): DCC-interacting protein 13-alpha isoform X1 [K08733]
MLH1 (101089037): DNA mismatch repair protein Mlh1 isoform X1 [K08734]
MSH2 (101082051): DNA mismatch repair protein Msh2 [K08735]
MSH3 (101090919): DNA mismatch repair protein Msh3 isoform X1 [K08736]
MSH6 (101082303): DNA mismatch repair protein Msh6 isoform X1 [K08737]
101088122: cytochrome c-like [K08738]
101088339: cytochrome c [K08738]
101094614: cytochrome c [K08738]
101098213: cytochrome c [K08738]
101100947: cytochrome c [K08738]
109503558: cytochrome c [K08738]
TGFA (101094921): protransforming growth factor alpha isoform X1 [K08774]
ARAF (101089839): serine/threonine-protein kinase A-Raf [K08845; EC 2.7.11.1]
AREG (101081041): amphiregulin [K09782]
EREG (101093102): proepiregulin [K09784]
PMAIP1 (102900397): phorbol-12-myristate-13-acetate-induced protein 1 [K10131]
BBC3 (111558033): bcl-2-binding component 3 [K10132]
DDB2 (101092211): DNA damage-binding protein 2 isoform X1 [K10140]
TGFB1 (768263): transforming growth factor beta-1 isoform X2 [K13375]
TGFB2 (101093414): transforming growth factor beta-2 isoform X2 [K13376]
TGFB3 (101098469): transforming growth factor beta-3 isoform X1 [K13377]
BAK1 (101093435): bcl-2 homologous antagonist/killer [K14021]
BCL2L11 (101084615): bcl-2-like protein 11 isoform X2 [K16341]
SMAD3 (101101387): mothers against decapentaplegic homolog 3 [K23605]
